# Phenylalanine metabolism - Vreelandella alkaliphila
KEGG pathway halk00360
Organism: Vreelandella alkaliphila (Prokaryotes > Bacteria > other Gammaproteobacteria > Vreelandella)
Projected from a reference pathway through KEGG orthologs, so not all of it need apply to this organism.
Class: Metabolism > Amino acid metabolism

[Phenylacetate degradation, phenylaxetate => acetyl-CoA/succinyl-CoA (module M00878, partly present)]
(1) Phenylacetic acid => Phenylacetyl-CoA. ATP + Phenylacetic acid + CoA <=> AMP + Diphosphate + Phenylacetyl-CoA (R02539, EC 6.2.1.30). Catalysed by phenylacetate-CoA ligase: paaF (CUU95_07635).
(2) Phenylacetyl-CoA => 2-(1,2-Epoxy-1,2-dihydrophenyl)acetyl-CoA. Phenylacetyl-CoA + Oxygen + NADPH + H+ <=> 2-(1,2-Epoxy-1,2-dihydrophenyl)acetyl-CoA + H2O + NADP+ (R09838, EC 1.14.13.149). Catalysed by ring-1,2-phenylacetyl-CoA epoxidase subunit PaaA: CUU95_07630; ring-1,2-phenylacetyl-CoA epoxidase subunit PaaC: paaI (CUU95_07620); ring-1,2-phenylacetyl-CoA epoxidase subunit PaaD: paaJ (CUU95_07615); ring-1,2-phenylacetyl-CoA epoxidase subunit PaaE: paaK (CUU95_07610).
(3) 2-(1,2-Epoxy-1,2-dihydrophenyl)acetyl-CoA <=> 2-Oxepin-2(3H)-ylideneacetyl-CoA (R09837, EC 5.3.3.18). Catalysed by 2-(1,2-epoxy-1,2-dihydrophenyl)acetyl-CoA isomerase: CUU95_07655.
(4) 2-Oxepin-2(3H)-ylideneacetyl-CoA => 3-Oxo-5,6-dehydrosuberyl-CoA semialdehyde. 2-Oxepin-2(3H)-ylideneacetyl-CoA + H2O <=> 3-Oxo-5,6-dehydrosuberyl-CoA semialdehyde (R09836, EC 3.3.2.12). Catalysed by oxepin-CoA hydrolase / 3-oxo-5,6-dehydrosuberyl-CoA semialdehyde dehydrogenase: CUU95_07605.
(5) 3-Oxo-5,6-dehydrosuberyl-CoA semialdehyde => 3-Oxo-5,6-dehydrosuberyl-CoA. 3-Oxo-5,6-dehydrosuberyl-CoA semialdehyde + NADP+ + H2O <=> 3-Oxo-5,6-dehydrosuberyl-CoA + NADPH + H+ (R09820, EC 1.2.1.91). Catalysed by oxepin-CoA hydrolase / 3-oxo-5,6-dehydrosuberyl-CoA semialdehyde dehydrogenase: CUU95_07605.
(6) 3-Oxo-5,6-dehydrosuberyl-CoA => 5-Carboxy-2-pentenoyl-CoA. 3-Oxo-5,6-dehydrosuberyl-CoA + CoA <=> 5-Carboxy-2-pentenoyl-CoA + Acetyl-CoA (R09839, EC 2.3.1.223). Catalysed by 2-(1,2-epoxy-1,2-dihydrophenyl)acetyl-CoA isomerase: CUU95_07655.
(7) 5-Carboxy-2-pentenoyl-CoA => (3S)-3-Hydroxyadipyl-CoA. 5-Carboxy-2-pentenoyl-CoA + H2O <=> (3S)-3-Hydroxyadipyl-CoA (R06942, EC 4.2.1.17). Catalysed by enoyl-CoA hydratase: CUU95_07660.
(8) (3S)-3-Hydroxyadipyl-CoA => 3-Oxoadipyl-CoA. (3S)-3-Hydroxyadipyl-CoA + NAD+ <=> 3-Oxoadipyl-CoA + NADH + H+ (R06941, EC 1.1.1.157). Catalysed by 3-hydroxybutyryl-CoA dehydrogenase: CUU95_01205, paaC (CUU95_07650).
(9) 3-Oxoadipyl-CoA => Succinyl-CoA. Reaction R00829. No gene is listed for this step.

[Further reactions]
trans-3-Hydroxycinnamate => trans-2,3-Dihydroxycinnamate. trans-3-Hydroxycinnamate + Oxygen + NADH + H+ <=> trans-2,3-Dihydroxycinnamate + H2O + NAD+ (R06787, EC 1.14.13.127). Catalysed by 3-(3-hydroxy-phenyl)propionate hydroxylase: CUU95_07575.
2-Hydroxy-2,4-pentadienoate => 4-Hydroxy-2-oxopentanoate. 2-Hydroxy-2,4-pentadienoate + H2O <=> 4-Hydroxy-2-oxopentanoate (R02601, EC 4.2.1.80). Catalysed by 2-keto-4-pentenoate hydratase: CUU95_03830.
4-Hydroxy-2-oxopentanoate => Acetaldehyde. Acetaldehyde + Pyruvate <=> 4-Hydroxy-2-oxopentanoate (R00750, EC 4.1.3.39). Catalysed by 4-hydroxy 2-oxovalerate aldolase: dmpG (CUU95_03820).
Acetaldehyde <=> Acetyl-CoA. Acetaldehyde + CoA + NAD+ <=> Acetyl-CoA + NADH + H+ (R00228, EC 1.2.1.10). Catalysed by acetaldehyde dehydrogenase: CUU95_03825.
3-(3-Hydroxyphenyl)propanoic acid => 3-(2,3-Dihydroxyphenyl)propanoate. 3-(3-Hydroxyphenyl)propanoic acid + Oxygen + NADH + H+ <=> 3-(2,3-Dihydroxyphenyl)propanoate + H2O + NAD+ (R06786, EC 1.14.13.127). Catalysed by 3-(3-hydroxy-phenyl)propionate hydroxylase: CUU95_07575.
Phenylacetyl-CoA => Phenylacetic acid. Phenylacetyl-CoA + H2O <=> Phenylacetic acid + CoA (R09840, EC 3.1.2.-). Catalysed by acyl-CoA thioesterase: paaD (CUU95_07645).
Phenylpyruvate <=> L-Phenylalanine. L-Phenylalanine + 2-Oxoglutarate <=> Phenylpyruvate + L-Glutamate (R00694, EC 2.6.1.1, 2.6.1.9). Catalysed by aspartate aminotransferase: CUU95_16305; histidinol-phosphate aminotransferase: CUU95_02750, CUU95_09120.
D-Phenylalanine => Phenylpyruvate. D-Phenylalanine + H2O + Quinone <=> Phenylpyruvate + Ammonia + Hydroquinone (R01374, EC 1.4.5.1). Catalysed by D-amino-acid dehydrogenase: CUU95_08320.
Phenylpyruvate => 2-Hydroxyphenylacetate. Phenylpyruvate + Oxygen <=> 2-Hydroxyphenylacetate + CO2 (R01372, EC 1.13.11.27). Catalysed by 4-hydroxyphenylpyruvate dioxygenase: hppD (CUU95_07510).
2-Phenylacetamide => Phenylacetic acid. 2-Phenylacetamide + H2O <=> Phenylacetic acid + Ammonia (R02540, EC 3.5.1.4). Catalysed by amidase: CUU95_12960.
L-Phenylalanine => 2-Phenylacetamide. L-Phenylalanine + Oxygen <=> 2-Phenylacetamide + CO2 (R00698, EC 1.11.1.21). Catalysed by catalase-peroxidase: katG (CUU95_08055).
Phenethylamine <=> Phenylacetaldehyde. Phenethylamine + Oxygen + H2O <=> Phenylacetaldehyde + Ammonia + Hydrogen peroxide (R02613, EC 1.4.3.4). Catalysed by monoamine oxidase: CUU95_01955.

[Other genes on the map]
CUU95_07625: 1,2-phenylacetyl-CoA epoxidase subunit
